Pathway: Citrate cycle (TCA cycle) - Pyxidicoccus parkwayensis
KEGG pathway ppak00020
Organism: Pyxidicoccus parkwayensis (Prokaryotes > Bacteria > Myxococcota > Pyxidicoccus)
Genes are placed on KEGG's reference pathway by orthology. The organism may not use every step.
Only part of this genome's gene assignments is listed here.
Class: Metabolism > Carbohydrate metabolism

Citrate cycle, second carbon oxidation, 2-oxoglutarate => oxaloacetate (module M00011, complete in this genome):
(1) 2-Oxoglutarate + Enzyme N6-(lipoyl)lysine => [Dihydrolipoyllysine-residue succinyltransferase] S-succinyldihydrolipoyllysine. Reaction R00621 then R03316 or R01700.
(2) [Dihydrolipoyllysine-residue succinyltransferase] S-succinyldihydrolipoyllysine <=> Succinyl-CoA + Enzyme N6-(dihydrolipoyl)lysine. Succinyl-CoA + Enzyme N6-(dihydrolipoyl)lysine <=> CoA + [Dihydrolipoyllysine-residue succinyltransferase] S-succinyldihydrolipoyllysine (R02570, EC 2.3.1.61). Catalysed by 2-oxoglutarate dehydrogenase E2 component (dihydrolipoamide succinyltransferase): odhB (JY651_00320).
(3) Enzyme N6-(dihydrolipoyl)lysine <=> Enzyme N6-(lipoyl)lysine. Enzyme N6-(dihydrolipoyl)lysine + NAD+ <=> Enzyme N6-(lipoyl)lysine + NADH + H+ (R07618, EC 1.8.1.4). Catalysed by dihydrolipoyl dehydrogenase: lpdA (JY651_11340).
(4) Succinyl-CoA <=> Succinate. ATP + Succinate + CoA <=> ADP + Orthophosphate + Succinyl-CoA (R00405, EC 6.2.1.5). Catalysed by succinyl-CoA synthetase alpha subunit: sucD (JY651_16855); succinyl-CoA synthetase beta subunit: sucC (JY651_16860).
(5) Succinate <=> Fumarate. Quinone + Succinate <=> Hydroquinone + Fumarate (R02164, EC 1.3.5.1). Catalysed by succinate dehydrogenase flavoprotein subunit: sdhA (JY651_16875); succinate dehydrogenase iron-sulfur subunit: sdhB (JY651_16870).
(6) Fumarate <=> (S)-Malate. (S)-Malate <=> Fumarate + H2O (R01082, EC 4.2.1.2). Catalysed by fumarate hydratase, class II: fumC (JY651_49135).
(7) (S)-Malate <=> Oxaloacetate. (S)-Malate + NAD+ <=> Oxaloacetate + NADH + H+ (R00342, EC 1.1.1.37). Catalysed by malate dehydrogenase: mdh (JY651_16880).

Citrate cycle, first carbon oxidation, oxaloacetate => 2-oxoglutarate (module M00010, complete in this genome):
(1) Oxaloacetate + Acetyl-CoA <=> Citrate. Citrate + CoA <=> Acetyl-CoA + H2O + Oxaloacetate (R00351, EC 2.3.3.1). Catalysed by citrate synthase: JY651_14580.
(2) Citrate <=> Isocitrate. Citrate <=> cis-Aconitate + H2O (R01325, EC 4.2.1.3). Catalysed by aconitate hydratase A / 2-methylisocitrate dehydratase: acnA (JY651_31845). Then: Isocitrate <=> cis-Aconitate + H2O (R01900, EC 4.2.1.3). Catalysed by aconitate hydratase A / 2-methylisocitrate dehydratase: acnA. Alternatively: Citrate <=> Isocitrate (R01324, EC 4.2.1.3). Catalysed by aconitate hydratase A / 2-methylisocitrate dehydratase: acnA.
(3) Isocitrate => 2-Oxoglutarate. Isocitrate + NADP+ <=> Oxalosuccinate + NADPH + H+ (R01899, EC 1.1.1.42). Catalysed by isocitrate dehydrogenase: icd (JY651_16885). Then: Oxalosuccinate <=> 2-Oxoglutarate + CO2 (R00268, EC 1.1.1.42). Catalysed by isocitrate dehydrogenase: icd. Alternatively: Isocitrate + NADP+ <=> 2-Oxoglutarate + CO2 + NADPH + H+ (R00267, EC 1.1.1.42). Catalysed by isocitrate dehydrogenase: icd.

Further reactions:
- Pyruvate + Thiamin diphosphate => 2-(alpha-Hydroxyethyl)thiamine diphosphate. Pyruvate + Thiamin diphosphate <=> 2-(alpha-Hydroxyethyl)thiamine diphosphate + CO2 (R00014, EC 1.2.4.1). Catalysed by pyruvate dehydrogenase E1 component subunit alpha: pdhA (JY651_24120).
- 2-(alpha-Hydroxyethyl)thiamine diphosphate + Enzyme N6-(lipoyl)lysine <=> [Dihydrolipoyllysine-residue acetyltransferase] S-acetyldihydrolipoyllysine + Thiamin diphosphate (R03270, EC 1.2.4.1). Catalysed by pyruvate dehydrogenase E1 component subunit alpha: pdhA.

Modules complete in this genome:
- Citrate cycle, first carbon oxidation, oxaloacetate => 2-oxoglutarate (M00010)
- Citrate cycle, second carbon oxidation, 2-oxoglutarate => oxaloacetate (M00011)
